One subsystem of EMBL GEMs Bacillus plakortidis DSM 19153, a genome-scale metabolic model of Bacillus plakortidis DSM 19153: 4 reactions and 4 genes.
The model file names no subsystems; reactions are grouped by the subsystem or pathway that their identifiers have in BiGG, VMH, KEGG or MetaCyc, so a group may be only a fragment of its pathway.

- 5-amino-1-(5-phospho-D-ribosyl)imidazole + H2O → 4-Amino-5-hydroxymethyl-2-methylpyrimidine + Glycolaldehyde + 0.5 O2 + Phosphate in the cytosol. 4 amino 5 hydroxymethyl 2 methylpyrimidine synthetase, encoded by WP_055735223.1.
- 2 S-Adenosyl-L-methionine + Uroporphyrinogen III → 2 S-Adenosyl-L-homocysteine + 2 H+ + Dihydrosirohydrochlorin in the cytosol. Uroporphyrinogen methyltransferase (EC 2.1.1.107), encoded by WP_055735621.1.
- NAD+ + Dihydrosirohydrochlorin → H+ + NADH + Sirohydrochlorin in the cytosol. Sirohydrochlorin dehydrogenase  NAD (EC 1.3.1.76), encoded by WP_055735623.1.
- Fe2+ + Sirohydrochlorin → 2 H+ + Siroheme in the cytosol. Sirohydrochlorin ferrochetalase (EC 4.99.1.4), encoded by WP_055735622.1.

Genes: WP_055735223.1, WP_055735623.1, WP_055735622.1, WP_055735621.1

Subsystem: Coenzymes and prosthetic groups